Organism: Cotesia chilonis. Proteins placed by automatic annotation (unreviewed entries).

Other members. Genes: A0A411G781

Pathway: L-proline biosynthesis (amino-acid biosynthesis) in Cotesia chilonis.
